Organism: Aethionema arabicum
Source: PlantRegMap
Method: promoter scan with the factor's binding motif, no further support

Genes with the motif in their promoter (451):
AA101G00001, AA102G00061, AA102G00084, AA102G00125, AA102G00254, AA102G00282, AA1034G00001, AA106G00009, AA10G00054, AA10G00073, AA10G00271, AA10G00297, AA10G00316, AA10G00326, AA10G00358, AA10G00449, AA10G00455, AA10G00456, AA1105G00003, AA110G00004, AA111G00006, AA113G00001, AA114G00023, AA115G00011, AA116G00013,
AA118G00013, AA118G00038, AA11G00065, AA11G00128, AA11G00129, AA11G00130, AA11G00131, AA11G00134, AA11G00135, AA11G00136, AA11G00137, AA123G00004, AA123G00021, AA123G00157, AA124G00002, AA129G00011, AA129G00015, AA12G00137, AA12G00168, AA131G00022, AA133G00007, AA135G00008, AA13G00028, AA147G00001, AA14G00018,
AA14G00096, AA15G00027, AA15G00131, AA15G00138, AA164G00006, AA168G00005, AA168G00007, AA16G00033, AA16G00035, AA16G00042, AA16G00043, AA16G00085, AA16G00118, AA172G00003, AA17G00055, AA17G00056, AA17G00088, AA17G00098, AA185G00003, AA18G00073, AA18G00140, AA18G00144, AA18G00163, AA18G00233, AA192G00005,
AA193G00003, AA198G00019, AA19G00037, AA19G00038, AA19G00084, AA19G00129, AA19G00167, AA19G00173, AA19G00239, AA19G00279, AA19G00290, AA19G00292, AA19G00302, AA19G00317, AA19G00350, AA19G00438, AA1G00029, AA1G00048, AA1G00068, AA1G00145, AA1G00146, AA201G00003, AA205G00001, AA207G00004, AA20G00096,
AA2134G00001, AA215G00006, AA21G00053, AA21G00066, AA21G00106, AA21G00115, AA21G00129, AA21G00191, AA21G00321, AA21G00363, AA21G00414, AA21G00481, AA21G00497, AA21G00534, AA21G00566, AA228G00018, AA22G00002, AA22G00046, AA230G00002, AA232G00005, AA23G00005, AA23G00006, AA23G00063, AA25G00045, AA25G00055,
AA25G00081, AA25G00151, AA262G00003, AA26G00014, AA26G00018, AA26G00047, AA26G00124, AA26G00125, AA26G00173, AA26G00181, AA26G00230, AA26G00238, AA26G00266, AA26G00350, AA26G00506, AA26G00685, AA26G00775, AA27G00140, AA27G00141, AA27G00142, AA27G00143, AA27G00193, AA288G00003, AA28G00008, AA28G00015,
AA28G00035, AA29G00261, AA29G00298, AA29G00303, AA2G00094, AA2G00108, AA2G00146, AA2G00147, AA304G00010, AA306G00003, AA30G00064, AA30G00111, AA30G00154, AA30G00203, AA30G00221, AA30G00225, AA30G00246, AA30G00251, AA30G00267, AA30G00280, AA30G00297, AA30G00305, AA31G00059, AA31G00072, AA31G00154,
AA31G00218, AA31G00223, AA31G00270, AA31G00301, AA31G00324, AA31G00392, AA31G00449, AA31G00462, AA31G00463, AA31G00480, AA31G00506, AA31G00517, AA31G00566, AA31G00607, AA31G00669, AA31G00682, AA31G00726, AA31G00730, AA31G00735, AA31G00788, AA31G00807, AA31G00808, AA31G00826, AA31G00845, AA31G00865,
AA31G00868, AA31G00881, AA329G00003, AA32G00090, AA32G00112, AA32G00113, AA32G00197, AA32G00252, AA32G00253, AA32G00293, AA32G00382, AA32G00409, AA32G00447, AA32G00472, AA32G00473, AA32G00672, AA32G00748, AA32G00998, AA32G01172, AA32G01208, AA33G00093, AA33G00094, AA33G00104, AA33G00109, AA33G00131,
AA33G00138, AA33G00180, AA33G00205, AA33G00217, AA33G00348, AA33G00354, AA36G00050, AA37G00089, AA386G00001, AA386G00002, AA38G00002, AA38G00014, AA38G00019, AA38G00054, AA38G00068, AA38G00091, AA39G00043, AA39G00044, AA39G00066, AA39G00214, AA39G00253, AA39G00254, AA39G00271, AA39G00386, AA39G00517,
AA39G00603, AA39G00647, AA39G00671, AA39G00693, AA39G00772, AA39G00783, AA39G00788, AA39G00791, AA3G00041, AA3G00047, AA3G00268, AA3G00269, AA3G00284, AA3G00285, AA3G00327, AA40G00208, AA40G00211, AA40G00232, AA40G00233, AA40G00246, AA40G00262, AA40G00266, AA40G00293, AA40G00321, AA40G00327,
AA40G00357, AA40G00362, AA40G00406, AA40G00407, AA40G00463, AA40G00486, AA40G00511, AA40G00565, AA42G00036, AA43G00022, AA43G00078, AA43G00079, AA43G00083, AA43G00093, AA44G00015, AA44G00046, AA44G00142, AA44G00165, AA44G00187, AA44G00193, AA44G00194, AA44G00214, AA44G00223, AA44G00320, AA44G00342,
AA44G00345, AA44G00354, AA44G00395, AA44G00456, AA44G00483, AA44G00502, AA44G00706, AA453G00001, AA46G00046, AA46G00144, AA46G00172, AA46G00174, AA487G00004, AA48G00021, AA48G00044, AA49G00010, AA4G00041, AA4G00043, AA4G00098, AA4G00156, AA4G00291, AA4G00312, AA50G00029, AA53G00019, AA53G00224,
AA53G00247, AA53G00250, AA53G00329, AA53G00336, AA53G00382, AA53G00397, AA53G00443, AA53G00447, AA53G00523, AA53G00526, AA53G00732, AA53G00816, AA53G00819, AA53G00901, AA53G00922, AA53G01110, AA53G01201, AA53G01225, AA53G01226, AA53G01227, AA53G01228, AA53G01239, AA53G01278, AA53G01376, AA54G00086,
AA54G00220, AA54G00256, AA54G00257, AA54G00328, AA54G00338, AA54G00363, AA54G00401, AA54G00404, AA54G00432, AA55G00061, AA55G00064, AA55G00068, AA56G00007, AA56G00019, AA57G00044, AA57G00118, AA57G00157, AA57G00323, AA57G00409, AA57G00430, AA57G00500, AA5G00012, AA5G00013, AA5G00219, AA5G00276,
AA60G00006, AA60G00052, AA60G00254, AA616G00001, AA61G00063, AA61G00135, AA61G00144, AA61G00163, AA61G00235, AA61G00240, AA61G00300, AA61G00305, AA61G00391, AA61G00475, AA61G00628, AA62G00012, AA63G00003, AA63G00020, AA63G00046, AA64G00004, AA64G00015, AA65G00053, AA65G00063, AA65G00215, AA65G00263,
AA65G00267, AA65G00292, AA65G00346, AA65G00361, AA6G00011, AA6G00210, AA6G00337, AA6G00343, AA74G00015, AA74G00016, AA76G00023, AA77G00032, AA784G00001, AA79G00007, AA7G00052, AA7G00061, AA7G00075, AA816G00001, AA83G00024, AA84G00022, AA87G00019, AA87G00087, AA87G00326, AA87G00334, AA88G00014,
AA88G00015, AA89G00017, AA89G00018, AA89G00044, AA8G00010, AA8G00063, AA8G00108, AA8G00111, AA8G00124, AA8G00171, AA8G00215, AA8G00224, AA8G00334, AA8G00358, AA90G00019, AA93G00020, AA93G00121, AA93G00191, AA946G00001, AA94G00013, AA969G00001, AA96G00168, AA99G00001, AA99G00003, AA9G00105,
AA9G00152

Regulon: AA33G00286 targets
